isoleucine biosynthesis I

Organism: Streptococcus pneumoniae TIGR4
Source: SPNE170187Cyc 17.0 (computationally predicted pathway/genome database)

Identifier: PWY-3001
Synonyms: superpathway of isoleucine biosynthesis
Pathway class: Isoleucine Biosynthesis
Sub-pathways: isoleucine biosynthesis I (from threonine); threonine biosynthesis from homoserine; homoserine biosynthesis; aspartate biosynthesis
Evidence: computational

Steps:
[aspartate biosynthesis]
1. L-glutamate + oxaloacetate => L-aspartate + 2-oxoglutarate (EC 2.6.1.1; ASPAMINOTRANS-RXN)
   enzyme: aspartate aminotransferase, encoded by SP_1544; located in unknown space
[homoserine biosynthesis]
2. L-aspartate + ATP => L-aspartyl-4-phosphate + ADP (EC 2.7.2.4; ASPARTATEKIN-RXN)
   enzyme: aspartate kinase, encoded by SP_0413; located in cytoplasm
3. L-aspartyl-4-phosphate + NADPH + H+ => L-aspartate-semialdehyde + phosphate + NADP+ (EC 1.2.1.11; ASPARTATE-SEMIALDEHYDE-DEHYDROGENASE-RXN)
   enzyme: aspartate-semialdehyde dehydrogenase, encoded by SP_1013; located in cytoplasm
4. L-aspartate-semialdehyde + NAD(P)H + H+ => L-homoserine + NAD(P)+ (EC 1.1.1.3; HOMOSERDEHYDROG-RXN)
   enzyme: homoserine dehydrogenase, encoded by SP_1361; located in cytoplasm
[threonine biosynthesis from homoserine]
5. L-homoserine + ATP => H+ + O-phospho-L-homoserine + ADP (EC 2.7.1.39; HOMOSERKIN-RXN)
   enzyme: homoserine kinase, encoded by SP_1360; located in cytoplasm
6. O-phospho-L-homoserine + H2O => phosphate + L-threonine (EC 4.2.3.1; THRESYN-RXN)
   enzyme: threonine synthase, encoded by SP_2066; located in cytoplasm
[isoleucine biosynthesis I (from threonine)]
7. L-threonine => H+ + 2-oxobutanoate + ammonia (EC 4.3.1.19; THREDEHYD-RXN)
   enzyme: threonine dehydratase, encoded by SP_0450; located in cytoplasm
8. H+ + pyruvate + 2-oxobutanoate => 2-aceto-2-hydroxy-butanoate + CO2 (EC 2.2.1.6; ACETOOHBUTSYN-RXN)
   enzyme: acetolactate synthase 3 regulatory subunit, encoded by ilvH (SP_0446); located in cytoplasm
   enzyme: acetolactate synthase catalytic subunit, encoded by SP_0445; located in cytoplasm
9. H+ + 2-aceto-2-hydroxy-butanoate + NADPH => 2,3-dihydroxy-3-methylvalerate + NADP+ (EC 1.1.1.86; ACETOOHBUTREDUCTOISOM-RXN)
   enzyme: ketol-acid reductoisomerase, encoded by SP_0447; located in cytoplasm
10. 2,3-dihydroxy-3-methylvalerate => (S)-3-methyl-2-oxopentanoate + H2O (EC 4.2.1.9; DIHYDROXYMETVALDEHYDRAT-RXN)
   enzyme: dihydroxy-acid dehydratase, encoded by SP_2126; located in cytoplasm
11. L-glutamate + (S)-3-methyl-2-oxopentanoate <=> L-isoleucine + 2-oxoglutarate (EC 2.6.1.42; BRANCHED-CHAINAMINOTRANSFERILEU-RXN)
   enzyme: branched-chain amino acid aminotransferase, encoded by SP_0856; located in cytoplasm

Genes (12): SP_1544, SP_0413, SP_1013, SP_1361, SP_1360, SP_2066, SP_0450, ilvH, SP_0445, SP_0447, SP_2126, SP_0856
